EMBL GEMs Streptomyces sulphureus DSM 40104: Transport, Outer Membrane Porin
Organism: Streptomyces sulphureus DSM 40104
90 reactions and 2 genes.
The model file names no subsystems; reactions are grouped by the subsystem or pathway that their identifiers have in BiGG, VMH, KEGG or MetaCyc, so a group may be only a fragment of its pathway.

1. 23cAMP transport via diffusion (extracellular to periplasm)
   2',3'-Cyclic AMP [extracellular space] <=> 2',3'-Cyclic AMP [periplasm]

2. 23cCMP transport via diffusion (extracellular to periplasm)
   2',3'-Cyclic CMP [extracellular space] <=> 2',3'-Cyclic CMP [periplasm]

3. 23cGMP transport via diffusion (extracellular to periplasm)
   2',3'-Cyclic GMP [extracellular space] <=> 2',3'-Cyclic GMP [periplasm]

4. 23cUMP transport via diffusion (extracellular to periplasm)
   2',3'-Cyclic UMP [extracellular space] <=> 2',3'-Cyclic UMP [periplasm]

5. 3 hydroxyphenylacetic acid transport via diffusion extracellular to periplasm
   3 Hydroxyphenylacetic acid [extracellular space] <=> 3 Hydroxyphenylacetic acid [periplasm]
   Genes: WP_019548139.1

6. LalaDgluMdapDala (pentapeptide) transport via diffusion (extracellular to periplasm)
   L-alanine-D-glutamate-meso-2,6-diaminoheptanedioate-D-alanine [extracellular space] <=> L-alanine-D-glutamate-meso-2,6-diaminoheptanedioate-D-alanine [periplasm]

7. Acetate transport via diffusion (extracellular to periplasm)
   Acetate [extracellular space] <=> Acetate [periplasm]
   Genes: WP_019545362.1

8. Adenine transport via diffusion (extracellular to periplasm)
   Adenine [extracellular space] <=> Adenine [periplasm]

9. Alpha-ketoglutarate transport via diffusion (extracellular to periplasm)
   2-Oxoglutarate [extracellular space] <=> 2-Oxoglutarate [periplasm]

10. L-alanine transport via diffusion (extracellular to periplasm)
   L-Alanine [extracellular space] <=> L-Alanine [periplasm]

11. GlcNAc-anhMurNAc transport via diffusion (extracellular to periplasm)
   N-Acetyl-D-glucosamine(anhydrous)N-Acetylmuramic acid [extracellular space] <=> N-Acetyl-D-glucosamine(anhydrous)N-Acetylmuramic acid [periplasm]

12. L-arabinose transport via diffusion (extracellular to periplasm)
   L-Arabinose [extracellular space] <=> L-Arabinose [periplasm]

13. Arsenite transport via diffusion (extracellular to periplasm)
   Arsenite [extracellular space] <=> Arsenite [periplasm]

14. L-aspartate transport via diffusion (extracellular to periplasm)
   L-Aspartate [extracellular space] <=> L-Aspartate [periplasm]

15. Beta-alanine transport via diffusion (extracellular to periplasm)
   Beta-Alanine [extracellular space] <=> Beta-Alanine [periplasm]

16. Butanesulfonate transport via diffusion (extracellular to periplasm)
   Butanesulfonate [extracellular space] <=> Butanesulfonate [periplasm]
   Genes: WP_019545362.1

17. Butyrate transport via diffusion (extracellular to periplasm)
   Butyrate (n-C4:0) [extracellular space] <=> Butyrate (n-C4:0) [periplasm]
   Genes: WP_019545362.1

18. Calcium (Ca+2) transport via diffusion (extracellular to periplasm), EC 3.6.3.8
   Calcium [extracellular space] <=> Calcium [periplasm]
   Genes: WP_019545362.1

19. Cadmium (Cd+2) transport via diffusion (extracellular to periplasm)
   Cadmium [extracellular space] <=> Cadmium [periplasm]
   Genes: WP_019545362.1

20. Chitobiose transport via diffusion (extracellular to periplasm)
   N,N'-diacetylchitobiose [extracellular space] <=> N,N'-diacetylchitobiose [periplasm]

21. Cellobiose transport transport via diffusion extracellular to periplasm
   Cellobiose [extracellular space] <=> Cellobiose [periplasm]
   Genes: WP_019548139.1

22. Cellobiose transport via permease
   Cellobiose [periplasm] => Cellobiose [cytosol]

23. Chloride (Cl-1) transport via diffusion (extracellular to periplasm)
   Chloride [extracellular space] <=> Chloride [periplasm]
   Genes: WP_019545362.1

24. CO2 transport via diffusion (extracellular to periplasm)
   CO2 [extracellular space] <=> CO2 [periplasm]
   Genes: WP_019545362.1

25. Cobalt (Co+2) transport via diffusion (extracellular to periplasm)
   Co2+ [extracellular space] <=> Co2+ [periplasm]
   Genes: WP_019545362.1

26. L-carnitine transport via diffusion (extracellular to periplasm)
   L-Carnitine [extracellular space] <=> L-Carnitine [periplasm]

27. L-cysteine transport via diffusion (extracellular to periplasm)
   L-Cysteine [extracellular space] <=> L-Cysteine [periplasm]

28. D-arabinose transport via diffusion (extracellular to periplasm)
   D Arabinose [extracellular space] <=> D Arabinose [periplasm]
   Genes: WP_019548139.1

29. Decanoate transport via diffusion (extracellular to periplasm)
   Decanoate (n-C10:0) [extracellular space] <=> Decanoate (n-C10:0) [periplasm]

30. D-lactate transport via diffusion (extracellular to periplasm)
   D-Lactate [extracellular space] <=> D-Lactate [periplasm]

31. D-serine transport via diffusion (extracellular to periplasm)
   D-Serine [extracellular space] <=> D-Serine [periplasm]

32. Ethanesulfonate transport via diffusion (extracellular to periplasm)
   Ethanesulfonate [extracellular space] <=> Ethanesulfonate [periplasm]
   Genes: WP_019545362.1

33. Ethanol transport via diffusion (extracellular to periplasm)
   Ethanol [extracellular space] <=> Ethanol [periplasm]
   Genes: WP_019545362.1

34. Iron (II) transport via diffusion (extracellular to periplasm)
   Fe2+ [extracellular space] <=> Fe2+ [periplasm]
   Genes: WP_019545362.1

35. Iron (III) transport via diffusion (extracellular to periplasm)
   Fe3+ [extracellular space] <=> Fe3+ [periplasm]
   Genes: WP_019545362.1

36. Formate transport via diffusion (extracellular to periplasm)
   Formate [extracellular space] <=> Formate [periplasm]
   Genes: WP_019545362.1

37. D-fructose transport via diffusion (extracellular to periplasm)
   D-Fructose [extracellular space] <=> D-Fructose [periplasm]

38. Glycero-3-phosphocholine transport via diffusion (extracellular to periplasm)
   Sn-Glycero-3-phosphocholine [extracellular space] <=> Sn-Glycero-3-phosphocholine [periplasm]

39. Glycero-3-phosphoethanolamine transport via diffusion (extracellular to periplasm)
   Sn-Glycero-3-phosphoethanolamine [extracellular space] <=> Sn-Glycero-3-phosphoethanolamine [periplasm]

40. Glycerophoglycerol transport via diffusion (extracellular to periplasm)
   Glycerophosphoglycerol [extracellular space] <=> Glycerophosphoglycerol [periplasm]

41. Glycero-3-phospho-1-inositol transport via diffusion (extracellular to periplasm)
   Sn-Glycero-3-phospho-1-inositol [extracellular space] <=> Sn-Glycero-3-phospho-1-inositol [periplasm]

42. Glycerophosphserine transport via diffusion (extracellular to periplasm)
   Glycerophosphoserine [extracellular space] <=> Glycerophosphoserine [periplasm]

43. D-galactarte transport via diffusion (extracellular to periplasm)
   D-Galactarate [extracellular space] <=> D-Galactarate [periplasm]

44. D-galacturonate transport via diffusion (extracellular to periplasm)
   D-Galacturonate [extracellular space] <=> D-Galacturonate [periplasm]
   Genes: WP_019545362.1

45. D-glucarate transport via diffusion (extracellular to periplasm)
   D-Glucarate [extracellular space] <=> D-Glucarate [periplasm]

46. Glucose transport via diffusion (extracellular to periplasm)
   D-Glucose [extracellular space] <=> D-Glucose [periplasm]

47. D-glucuronat transport via diffusion (extracellular to periplasm)
   D-Glucuronate [extracellular space] <=> D-Glucuronate [periplasm]
   Genes: WP_019545362.1

48. Glycine betaine transport via diffusion (extracellular to periplasm)
   Glycine betaine [extracellular space] <=> Glycine betaine [periplasm]

49. Glycerol-2-phosphate transport via diffusion (extracellular to periplasm)
   Glycerol 2-phosphate [extracellular space] <=> Glycerol 2-phosphate [periplasm]

50. D-glycerate transport via diffusion (extracellular to periplasm)
   (R)-Glycerate [extracellular space] <=> (R)-Glycerate [periplasm]

51. Glycerol transport via diffusion (extracellular to periplasm)
   Glycerol [extracellular space] <=> Glycerol [periplasm]
   Genes: WP_019545362.1

52. Glycine transport via diffusion (extracellular to periplasm)
   Glycine [extracellular space] <=> Glycine [periplasm]

53. Guanosine transport via diffusion (extracellular to periplasm)
   Guanosine [extracellular space] <=> Guanosine [periplasm]

54. Glutathione transport via diffusion (extracellular to periplasm)
   Reduced glutathione [extracellular space] <=> Reduced glutathione [periplasm]

55. H2O transport via diffusion (extracellular to periplasm)
   H2O [extracellular space] <=> H2O [periplasm]
   Genes: WP_019545362.1 (can also be spontaneous)

56. Hydrogen transport via diffusion (extracellular to periplasm)
   H2 [extracellular space] <=> H2 [periplasm]
   Genes: WP_019545362.1

57. Proton transport via diffusion (extracellular to periplasm)
   H+ [extracellular space] <=> H+ [periplasm]
   Genes: WP_019545362.1

58. Hypoxanthine transport via diffusion (extracellular to periplasm)
   Hypoxanthine [extracellular space] <=> Hypoxanthine [periplasm]
   Genes: WP_019545362.1

59. L-isoleucine transport via diffusion (extracellular to periplasm)
   L-Isoleucine [extracellular space] <=> L-Isoleucine [periplasm]
   Genes: WP_019545362.1

60. Inositol transport via diffusion (extracellular to periplasm)
   Myo-Inositol [extracellular space] <=> Myo-Inositol [periplasm]

61. Isethionate transport via diffusion (extracellular to periplasm)
   Isethionic acid [extracellular space] <=> Isethionic acid [periplasm]
   Genes: WP_019545362.1

62. Potassium transport via diffusion (extracellular to periplasm)
   Potassium [extracellular space] <=> Potassium [periplasm]
   Genes: WP_019545362.1

63. L-leucine transport via diffusion (extracellular to periplasm)
   L-Leucine [extracellular space] <=> L-Leucine [periplasm]
   Genes: WP_019545362.1

64. L-lactate transport via diffusion (extracellular to periplasm)
   L-Lactate [extracellular space] <=> L-Lactate [periplasm]

65. L-lysine transport via diffusion (extracellular to periplasm)
   L-Lysine [extracellular space] <=> L-Lysine [periplasm]
   Genes: WP_019545362.1

66. Methanol transport via diffusion (extracellular to periplasm)
   Methanol [extracellular space] <=> Methanol [periplasm]
   Genes: WP_019545362.1

67. Magnesium (Mg+2) transport via diffusion (extracellular to periplasm)
   Magnesium [extracellular space] <=> Magnesium [periplasm]
   Genes: WP_019545362.1

68. Manganese (Mn+2) transport via diffusion (extracellular to periplasm)
   Mn2+ [extracellular space] <=> Mn2+ [periplasm]
   Genes: WP_019545362.1

69. Methanesulfonate transport via diffusion (extracellular to periplasm)
   Methanesulfonate [extracellular space] <=> Methanesulfonate [periplasm]
   Genes: WP_019545362.1

70. Sodium transport via diffusion (extracellular to periplasm)
   Sodium [extracellular space] <=> Sodium [periplasm]
   Genes: WP_019545362.1

71. Ammonia transport via diffusion (extracellular to periplasm)
   Ammonium [extracellular space] <=> Ammonium [periplasm]
   Genes: WP_019545362.1 (can also be spontaneous)

72. Nickel transport via diffusion (extracellular to periplasm)
   Nickel [extracellular space] <=> Nickel [periplasm]
   Genes: WP_019545362.1

73. Nitrite transport via diffusion (extracellular to periplasm)
   Nitrite [extracellular space] <=> Nitrite [periplasm]
   Genes: WP_019545362.1

74. Nitrate transport via diffusion (extracellular to periplasm)
   Nitrate [extracellular space] <=> Nitrate [periplasm]
   Genes: WP_019545362.1

75. Octanoate transport via diffusion (extracellular to periplasm)
   Octanoate (n-C8:0) [extracellular space] <=> Octanoate (n-C8:0) [periplasm]

76. Phosphate transport via diffusion (extracellular to periplasm)
   Phosphate [extracellular space] <=> Phosphate [periplasm]
   Genes: WP_019545362.1

77. Propionate transport via diffusion
   Propionate (n-C3:0) [extracellular space] <=> Propionate (n-C3:0) [periplasm]
   Genes: WP_019545362.1

78. L-Prolinylglycine transport via diffusion (extracellular to periplasm)
   L-Prolinylglycine [extracellular space] <=> L-Prolinylglycine [periplasm]

79. Putrescine transport via diffusion (extracellular to periplasm)
   Putrescine [extracellular space] <=> Putrescine [periplasm]

80. Pyruvate transport via diffusion (extracellular to periplasm)
   Pyruvate [extracellular space] <=> Pyruvate [periplasm]
   Genes: WP_019545362.1

81. Ribose transport via diffusion (extracellular to periplasm)
   D-Ribose [extracellular space] <=> D-Ribose [periplasm]

82. Salicin transport transport via diffusion extracellular to periplasm
   Salicin [extracellular space] <=> Salicin [periplasm]
   Genes: WP_019548139.1

83. Shikimate transport via diffusion (extracellular to periplasm)
   Shikimate [extracellular space] <=> Shikimate [periplasm]

84. Sulfate transport via diffusion (extracellular to periplasm)
   Sulfate [extracellular space] <=> Sulfate [periplasm]
   Genes: WP_019545362.1

85. Sulfoaceate transport via diffusion (extracellular to periplasm)
   Sulfoacetate [extracellular space] <=> Sulfoacetate [periplasm]
   Genes: WP_019545362.1

86. D-tartrate transport via diffusion (extracellular to periplasm)
   D-tartrate [extracellular space] <=> D-tartrate [periplasm]

87. Taurine transport via diffusion (extracellular to periplasm)
   Taurine [extracellular space] <=> Taurine [periplasm]
   Genes: WP_019545362.1

88. Uracil transport via diffusion (extracellular to periplasm)
   Uracil [extracellular space] <=> Uracil [periplasm]

89. L-valine transport via diffusion (extracellular to periplasm)
   L-Valine [extracellular space] <=> L-Valine [periplasm]
   Genes: WP_019545362.1

90. Zinc (Zn+2) transport via diffusion (extracellular to periplasm)
   Zinc [extracellular space] <=> Zinc [periplasm]
   Genes: WP_019545362.1